Aminobenzoate degradation in Thermoanaerobacter brockii subsp. finnii (strain ATCC 43586 / DSM 3389 / AKO-1)
Subsystem of Path2Models BMID000000141766, a genome-scale metabolic model of Thermoanaerobacter brockii subsp. finnii (strain ATCC 43586 / DSM 3389 / AKO-1). It holds 2 reactions and 2 genes.
The model assigns no subsystems; reactions are grouped by the KEGG pathway of their KEGG reaction, so a group may be only a fragment of its pathway. Arrows are two-way because the pipeline did not curate directions.

- H2O + Benzoyl phosphate <=> 2 H(+) + benzoate + phosphate in the intracellular. Benzoyl phosphate phosphohydrolase (EC 3.6.1.7), encoded by Thebr_0750.
- H2O + benzamide <=> NH4(+) + benzoate in the intracellular. Acylamide aminohydrolase (EC 3.5.1.13, 3.5.1.4, 3.5.5.1), encoded by Thebr_0636.